# beta-Alanine metabolism - Beutenbergia cavernae
KEGG pathway bcv00410
Organism: Beutenbergia cavernae (Prokaryotes > Bacteria > Actinomycetota > Beutenbergia)
Genes are placed on KEGG's reference pathway by orthology. The organism may not use every step.
Class: Metabolism > Metabolism of other amino acids

[Reactions]
- Propanoyl-CoA <=> Propenoyl-CoA. Propanoyl-CoA + Oxygen <=> Propenoyl-CoA + Hydrogen peroxide (R12356, EC 1.3.3.6). Catalysed by acyl-CoA oxidase: Bcav_3568.
- 3-Oxopropanoate => Acetyl-CoA. 3-Oxopropanoate + CoA + NAD+ <=> Acetyl-CoA + CO2 + NADH + H+ (R00705, EC 1.2.1.18, 1.2.1.27). Catalysed by malonate-semialdehyde dehydrogenase (acetylating) / methylmalonate-semialdehyde dehydrogenase: Bcav_4183, Bcav_0729.
- 3-Oxopropanoate => Acetyl-CoA. 3-Oxopropanoate + CoA + NADP+ <=> Acetyl-CoA + CO2 + NADPH + H+ (R00706, EC 1.2.1.18). Catalysed by malonate-semialdehyde dehydrogenase (acetylating) / methylmalonate-semialdehyde dehydrogenase: Bcav_4183, Bcav_0729.
- beta-Alanine <=> 3-Oxopropanoate. beta-Alanine + 2-Oxoglutarate <=> 3-Oxopropanoate + L-Glutamate (R00908, EC 2.6.1.55). Catalysed by taurine---2-oxoglutarate transaminase: Bcav_2572.
- 5,6-Dihydrouracil <=> 3-Ureidopropionate. 5,6-Dihydrouracil + H2O <=> 3-Ureidopropionate (R02269, EC 3.5.2.2). Catalysed by dihydropyrimidinase: Bcav_2578.
- 3-Ureidopropionate <=> beta-Alanine. 3-Ureidopropionate + H2O <=> beta-Alanine + CO2 + Ammonia (R00905, EC 3.5.1.6). Catalysed by beta-ureidopropionase: Bcav_2579.
- 3-Aminopropanal => beta-Alanine. 3-Aminopropanal + NAD+ + H2O <=> beta-Alanine + NADH + H+ (R00904, EC 1.2.1.3). Catalysed by aldehyde dehydrogenase (NAD+): Bcav_0209.
- 4-Aminobutyraldehyde => 4-Aminobutanoate. 4-Aminobutyraldehyde + NAD+ + H2O <=> 4-Aminobutanoate + NADH + H+ (R02549, EC 1.2.1.3). Catalysed by aldehyde dehydrogenase (NAD+): Bcav_0209.

[Compounds on the reference map, across all species]
Acetyl-CoA; L-Aspartate; Malonyl-CoA; beta-Alanine; Propanoyl-CoA; Uracil; L-Histidine; 3-Oxopropanoate; Spermidine; 4-Aminobutanoate; Malonate; Carnosine; 5,6-Dihydrouracil; 4-Aminobutyraldehyde; Spermine; Propynoate; Pantothenate; Propenoyl-CoA; 1,3-Diaminopropane; 3-Hydroxypropanoate; N-Acetyl-beta-alanine; beta-Alanyl-N(pi)-methyl-L-histidine; beta-Alanyl-CoA; 3-Ureidopropionate; D-4'-Phosphopantothenate; Quinolinate; beta-Alanyl-L-arginine; beta-Alanyl-L-lysine; 3-Aminopropanal; 3-Hydroxypropionyl-CoA; beta-Nitropropanoate; 3-Aminopropiononitrile

[Related pathways]
- Fatty acid biosynthesis; Pyrimidine metabolism; Alanine, aspartate and glutamate metabolism; Arginine and proline metabolism; Cyanoamino acid metabolism; Propanoate metabolism; Pantothenate and CoA biosynthesis
